AGORA2 Campylobacter gracilis RM3268: Galactose metabolism
Organism: Campylobacter gracilis RM3268
3 reactions and 3 genes.

reaction | equation | compartment | EC | gene rule | PMID
DDPGALA: 2-dehydro-3-deoxy-6-phosphogalactonate aldolase | 2-Dehydro-3-deoxy-D-galactonate 6-phosphate <-> Glyceraldehyde 3-phosphate + Pyruvate | cytosol | 4.1.2.21 | g.2260.peg.415 | -
GALU: UTP-Glucose-1-Phosphate Uridylyltransferase | D-Glucose 1-phosphate + proton + UTP <-> Diphosphate + UDPglucose | cytosol | 2.7.7.9 | g.2260.peg.825 | -
UDPG4E: UDPglucose 4-Epimerase | UDPglucose <-> UDP-D-galactose(2-) | cytosol | 5.1.3.2 | g.2260.peg.1359 | -

Genes: g.2260.peg.415, g.2260.peg.825, g.2260.peg.1359